1-deoxy-D-xylulose 5-phosphate biosynthesis in Shewanella mangrovi

Class: Metabolic intermediate biosynthesis. Proteins placed by automatic annotation (unreviewed entries).

Sub-pathway: 1-deoxy-D-xylulose 5-phosphate from D-glyceraldehyde 3-phosphate and pyruvate
Step 1 of 1: 1-deoxy-D-xylulose-5-phosphate synthase (EC 2.2.1.7). Genes: dxs (HR45_07150, A0A094LSU6)
  D-glyceraldehyde 3-phosphate + pyruvate + H(+) = 1-deoxy-D-xylulose 5-phosphate + CO2 [RHEA:12605]
